Propanoate degradation in Saccharopolyspora hordei

Class: Organic acid metabolism. Proteins placed by automatic annotation (unreviewed entries).

Member: aconitate hydratase (EC 4.2.1.3). Genes: HNR68_003566 (A0A853AMC3)
  citrate = D-threo-isocitrate [RHEA:10336]
Member: 3-isopropylmalate dehydratase (EC 4.2.1.33). Genes: leuC (HNR68_001727, A0A853AQR9)
  (2R,3S)-3-isopropylmalate = (2S)-2-isopropylmalate [RHEA:32287]
